A KEGG organism pathway
Organism: Geodermatophilus obscurus (Prokaryotes > Bacteria > Actinomycetota > Geodermatophilus)
Derived from the reference map by orthology, which does not show that the pathway is active here.

Genes:
Gobs_0979: flagellar hook-basal body complex subunit FliE [K02408]
Gobs_0978: flagellar M-ring protein FliF [K02409]
Gobs_0977: flagellar motor switch protein FliG [K02410]
Gobs_0976: Flagellar assembly protein FliH/Type III secretion system HrpE [K02411]
Gobs_0975: flagellar protein export ATPase FliI [K02412; EC 7.4.2.8]
Gobs_0974: hypothetical protein [K02413]
Gobs_0972: flagellar hook-length control protein [K02414]
Gobs_0966: flagellar basal body-associated protein FliL [K02415]
Gobs_0965: flagellar motor switch protein FliM [K02416]
Gobs_0964: flagellar motor switch protein FliN [K02417]
Gobs_0963: conserved hypothetical protein [K02418]
Gobs_0962: flagellar biosynthetic protein FliP [K02419]
Gobs_0961: export protein FliQ family 3 [K02420]
Gobs_0960: flagellar biosynthetic protein FliR [K02421]
Gobs_0958: flagellar biosynthesis protein FlhA [K02400]
Gobs_0959: type III secretion exporter [K02401]
Gobs_0981: flagellar basal-body rod protein FlgB [K02387]
Gobs_0980: protein of unknown function DUF1078 domain protein [K02388]
Gobs_0971: flagellar hook capping protein [K02389]
Gobs_0970: flagellar hook-basal body protein [K02390]
Gobs_0989: flagellar hook-associated protein FlgK [K02396]
Gobs_0990: flagellar hook-associated protein 3 [K02397]
Gobs_0985: flagellin domain protein [K02406]
Gobs_0984: flagellar hook-associated 2 domain protein [K02407]
Gobs_0983: flagellar protein FliS [K02422]
Gobs_0968: MotA/TolQ/ExbB proton channel [K02556]
Gobs_0967: OmpA/MotB domain protein [K02557]
Gobs_1864: RNA polymerase, sigma 70 subunit, RpoD subfamily [K03086]
Gobs_0987: RNA polymerase, sigma 28 subunit, FliA/WhiG subfamily [K02405]
Gobs_3994: RNA polymerase, sigma 28 subunit, FliA/WhiG [K02405]

This pathway is Flagellar assembly - Geodermatophilus obscurus.
KEGG pathway gob02040
Class: Cellular Processes > Cell motility
